# RNA processing > RNA modification > mRNA methylation > N6-methyladenosine demethylation > demethylase (ALKBH10)

Organism: Daucus carota
Source: MapMan bin assignment (PLAZA 5.0)

Genes assigned to this bin (4):
- DCAR_005825
- DCAR_004663
- DCAR_002759
- DCAR_018398

Identifier: 16.5.8.3.2
Parent bin: RNA processing > RNA modification > mRNA methylation > N6-methyladenosine demethylation
